# Chromatin organisation > DNA methylation > RNA-independent DNA methylation > ASI1-AIPP1-EDM2 chromatin silencing regulator complex

Organism: Lolium perenne
Source: MapMan bin assignment (PLAZA 5.0)

Chromatin organisation > DNA methylation > RNA-independent DNA methylation > ASI1-AIPP1-EDM2 chromatin silencing regulator complex > component ASI1/IBM2 (1):
V3.Lp_chr2_0G5082

Chromatin organisation > DNA methylation > RNA-independent DNA methylation > ASI1-AIPP1-EDM2 chromatin silencing regulator complex > component AIPP1/EDM3 (1):
V3.Lp_chr5_0G6728

Chromatin organisation > DNA methylation > RNA-independent DNA methylation > ASI1-AIPP1-EDM2 chromatin silencing regulator complex > component EDM2 (2):
V3.Lp_chr5_0G10736, V3.Lp_chr7_0.1G3568

Identifier: 12.5.2.5
Parent bin: Chromatin organisation > DNA methylation > RNA-independent DNA methylation
Child terms with annotated genes: Chromatin organisation > DNA methylation > RNA-independent DNA methylation > ASI1-AIPP1-EDM2 chromatin silencing regulator complex > component ASI1/IBM2 (1); Chromatin organisation > DNA methylation > RNA-independent DNA methylation > ASI1-AIPP1-EDM2 chromatin silencing regulator complex > component AIPP1/EDM3 (1); Chromatin organisation > DNA methylation > RNA-independent DNA methylation > ASI1-AIPP1-EDM2 chromatin silencing regulator complex > component EDM2 (2)
